Pathway: RNA degradation - Flavobacterium sp. GSB-24
KEGG pathway flf03018
Organism: Flavobacterium sp. GSB-24 (Prokaryotes > Bacteria > Bacteroidota > Flavobacterium)
Genes are placed on KEGG's reference pathway by orthology. The organism may not use every step.
Only part of this genome's gene assignments is listed here.
Class: Genetic Information Processing > Folding, sorting and degradation

Genes:
  pfkA (FLGSB24_39170): 6-phosphofructokinase 1 [K00850; EC 2.7.1.11]
  ppk (FLGSB24_38620): polyphosphate kinase [K00937; EC 2.7.4.1]
  pnp (FLGSB24_12950): polyribonucleotide nucleotidyltransferase [K00962; EC 2.7.7.8]
  eno (FLGSB24_03480): enolase 1/2/3 [K01689; EC 4.2.1.11]
  rho (FLGSB24_40240): transcription termination factor Rho [K03628]
  recQ2 (FLGSB24_01280): ATP-dependent DNA helicase RecQ2 [K03654; EC 5.6.2.4]
  dnaK (FLGSB24_24480): molecular chaperone DnaK [K04043]
  groL (FLGSB24_16560): chaperonin GroEL [K04077; EC 5.6.1.7]
  FLGSB24_22410: DEAD/DEAH box helicase [K05592; EC 5.6.2.7]
  rnr (FLGSB24_08820): ribonuclease R [K12573; EC 3.1.13.1]
  rny (FLGSB24_01120): ribonucrease Y [K18682; EC 3.1.-.-]
